L-lysine degradation via saccharopine pathway in Acromyrmex charruanus

Class: Amino-acid degradation. Proteins placed by automatic annotation (unreviewed entries).

Sub-pathway: glutaryl-CoA from L-lysine
Step 1 of 6: saccharopine dehydrogenase (NAD(+), L-glutamate-forming) (EC 1.5.1.9); saccharopine dehydrogenase (NADP(+), L-lysine-forming) (EC 1.5.1.8). Genes: Aass (G6Z76_0002522, A0A836FZJ4)
  L-saccharopine + NAD(+) + H2O = (S)-2-amino-6-oxohexanoate + L-glutamate + NADH + H(+) [RHEA:24520]
  L-saccharopine + NADP(+) + H2O = L-lysine + 2-oxoglutarate + NADPH + H(+) [RHEA:19373]

Not placed at a step:
Other members. Genes: Dlst (G6Z76_0000997, A0A836JT80)
